Enzyme classification > EC_2 transferases
Aquilegia oxysepala, MapMan bin assignment (PLAZA 5.0)

Identifier: 50.2
Parent bin: Enzyme classification
Child terms with annotated genes: Enzyme classification > EC_2 transferases > EC_2.1 transferase transferring one-carbon group (47); Enzyme classification > EC_2 transferases > EC_2.2 transferase transferring aldehyde or ketonic group (1); Enzyme classification > EC_2 transferases > EC_2.3 acyltransferase (62); Enzyme classification > EC_2 transferases > EC_2.4 glycosyltransferase (131); Enzyme classification > EC_2 transferases > EC_2.5 transferase transferring alkyl or aryl group, other than methyl group (5); Enzyme classification > EC_2 transferases > EC_2.7 transferase transferring phosphorus-containing group (187); Enzyme classification > EC_2 transferases > EC_2.8 transferase transferring sulfur-containing group (23)

Enzyme classification > EC_2 transferases > EC_2.1 transferase transferring one-carbon group (47):
Aqoxy1G01070, Aqoxy1G01672, Aqoxy1G01945, Aqoxy1G02252, Aqoxy1G02608, Aqoxy1G03135, Aqoxy1G03146, Aqoxy1G03147, Aqoxy1G03149, Aqoxy1G03616, Aqoxy1G03729, Aqoxy1G03818, Aqoxy1G04162, Aqoxy1G04203, Aqoxy1G04221, Aqoxy1G04222, Aqoxy1G04237, Aqoxy2G03949, Aqoxy3G01917, Aqoxy3G02243, Aqoxy3G02245, Aqoxy3G02507, Aqoxy3G03217, Aqoxy4G00352, Aqoxy4G00961,
Aqoxy4G01291, Aqoxy4G01845, Aqoxy4G02381_Aqoxy4G02382, Aqoxy5G01077, Aqoxy5G01724, Aqoxy5G03142, Aqoxy64s004, Aqoxy6G00903, Aqoxy6G01167, Aqoxy6G01440, Aqoxy6G02467, Aqoxy6G02528, Aqoxy6G02529, Aqoxy6G02751, Aqoxy6G02966, Aqoxy7G00112, Aqoxy7G00309, Aqoxy7G00359, Aqoxy7G00801, Aqoxy7G01082, Aqoxy7G01086, Aqoxy7G02030

Enzyme classification > EC_2 transferases > EC_2.2 transferase transferring aldehyde or ketonic group (1):
Aqoxy7G00723

Enzyme classification > EC_2 transferases > EC_2.3 acyltransferase (62):
Aqoxy4G00911, Aqoxy7G03586, Aqoxy6G02469, Aqoxy1G02712, Aqoxy4G00654, Aqoxy1G03423, Aqoxy6G02468, Aqoxy1G02714, Aqoxy64s005, Aqoxy4G01537, Aqoxy7G00882, Aqoxy6G02736, Aqoxy6G02537, Aqoxy5G01189, Aqoxy1G03414, Aqoxy7G03585, Aqoxy4G01057, Aqoxy7G00889, Aqoxy2G03818, Aqoxy4G00880, Aqoxy1G01597, Aqoxy3G02216, Aqoxy6G02371, Aqoxy2G00178, Aqoxy3G01951,
Aqoxy4G00453, Aqoxy4G01053, Aqoxy2G00181, Aqoxy2G00184, Aqoxy3G01964, Aqoxy4G00674, Aqoxy1G03274, Aqoxy5G03371, Aqoxy7G01837, Aqoxy1G02881, Aqoxy5G02281, Aqoxy2G01914, Aqoxy5G02282, Aqoxy4G00310, Aqoxy5G02280, Aqoxy1G03424, Aqoxy3G01623, Aqoxy1G03971, Aqoxy1G01596, Aqoxy6G01180, Aqoxy4G00146, Aqoxy3G01949, Aqoxy1G02391, Aqoxy1G03990, Aqoxy1G03871,
Aqoxy4G00460, Aqoxy7G00101, Aqoxy6G02370, Aqoxy4G01253, Aqoxy3G02272, Aqoxy2G03460, Aqoxy5G01188, Aqoxy220s001, Aqoxy2G03667, Aqoxy3G03692, Aqoxy4G00325, Aqoxy7G01948

Enzyme classification > EC_2 transferases > EC_2.4 glycosyltransferase (131):
Aqoxy101s001, Aqoxy101s002, Aqoxy1G00209, Aqoxy1G00210, Aqoxy1G00211, Aqoxy1G00779, Aqoxy1G00780, Aqoxy1G00781, Aqoxy1G01061, Aqoxy1G01064, Aqoxy1G01165, Aqoxy1G01302, Aqoxy1G01327, Aqoxy1G01449, Aqoxy1G01813, Aqoxy1G01874, Aqoxy1G02049, Aqoxy1G02136, Aqoxy1G02248, Aqoxy1G02572, Aqoxy1G02670, Aqoxy1G02888, Aqoxy1G03044, Aqoxy1G03447, Aqoxy1G03460,
Aqoxy1G03463, Aqoxy1G03673, Aqoxy1G03690, Aqoxy1G03703, Aqoxy1G04007, Aqoxy1G04115_Aqoxy1G04116, Aqoxy1G04118, Aqoxy1G04119, Aqoxy1G04299, Aqoxy2G00063, Aqoxy2G01150, Aqoxy2G01330, Aqoxy2G01332, Aqoxy2G02490, Aqoxy2G03001, Aqoxy2G03767, Aqoxy2G03908, Aqoxy2G04169, Aqoxy2G04170, Aqoxy338s001, Aqoxy3G00962, Aqoxy3G00993, Aqoxy3G02166, Aqoxy3G02239, Aqoxy3G02757,
Aqoxy3G02996, Aqoxy3G03022, Aqoxy3G03037, Aqoxy3G03409, Aqoxy3G03599, Aqoxy3G03600, Aqoxy3G03601, Aqoxy3G03602, Aqoxy3G03606, Aqoxy3G03608, Aqoxy3G04076, Aqoxy4G00104, Aqoxy4G00229, Aqoxy4G00729, Aqoxy4G00871, Aqoxy4G01035, Aqoxy4G01036, Aqoxy4G01037, Aqoxy4G01091, Aqoxy4G01628, Aqoxy4G01735, Aqoxy4G01888, Aqoxy4G02616, Aqoxy4G02861, Aqoxy5G01155,
Aqoxy5G01156, Aqoxy5G01692, Aqoxy5G01693, Aqoxy5G02125, Aqoxy5G02560, Aqoxy5G02962, Aqoxy5G02963, Aqoxy5G03831, Aqoxy5G03834, Aqoxy5G03837, Aqoxy5G03871, Aqoxy5G03874, Aqoxy5G04372, Aqoxy6G00198, Aqoxy6G00199, Aqoxy6G00754, Aqoxy6G00756, Aqoxy6G00834, Aqoxy6G00836, Aqoxy6G00838, Aqoxy6G00840, Aqoxy6G00841, Aqoxy6G00842, Aqoxy6G00843, Aqoxy6G00845,
Aqoxy6G01084, Aqoxy6G01104, Aqoxy6G01241, Aqoxy6G01517, Aqoxy6G01863, Aqoxy6G01866, Aqoxy6G02368, Aqoxy6G02446, Aqoxy6G02829, Aqoxy6G02849, Aqoxy6G02850, Aqoxy6G02851, Aqoxy6G02857, Aqoxy6G02973, Aqoxy6G02974, Aqoxy70s001, Aqoxy7G00142, Aqoxy7G00143, Aqoxy7G00434, Aqoxy7G01522, Aqoxy7G01523, Aqoxy7G02075, Aqoxy7G02332, Aqoxy7G02486, Aqoxy7G03110,
Aqoxy7G03111, Aqoxy7G03217, Aqoxy7G03218, Aqoxy7G03383, Aqoxy7G03814, Aqoxy7G04155

Enzyme classification > EC_2 transferases > EC_2.5 transferase transferring alkyl or aryl group, other than methyl group (5):
Aqoxy7G00274, Aqoxy4G00472, Aqoxy2G01362, Aqoxy3G02852, Aqoxy1G00114

Enzyme classification > EC_2 transferases > EC_2.7 transferase transferring phosphorus-containing group (187):
Aqoxy102s010, Aqoxy102s012, Aqoxy116s009, Aqoxy138s001, Aqoxy1G00167, Aqoxy1G00317, Aqoxy1G00489, Aqoxy1G00984, Aqoxy1G01049, Aqoxy1G01053, Aqoxy1G01615, Aqoxy1G01858, Aqoxy1G02250, Aqoxy1G02254, Aqoxy1G02264, Aqoxy1G02554, Aqoxy1G02672, Aqoxy1G03042, Aqoxy1G03087, Aqoxy1G03459, Aqoxy1G03571, Aqoxy1G03575, Aqoxy1G03650, Aqoxy1G03781, Aqoxy1G03957,
Aqoxy1G03986, Aqoxy1G04017, Aqoxy1G04028, Aqoxy1G04029, Aqoxy1G04144, Aqoxy1G04145, Aqoxy233s001, Aqoxy2G00032, Aqoxy2G00039, Aqoxy2G00251, Aqoxy2G00349, Aqoxy2G00473, Aqoxy2G00474, Aqoxy2G00477, Aqoxy2G00652, Aqoxy2G00821, Aqoxy2G00923, Aqoxy2G01368, Aqoxy2G01501, Aqoxy2G02087, Aqoxy2G02151, Aqoxy2G02211, Aqoxy2G02423, Aqoxy2G02533, Aqoxy2G02944,
Aqoxy2G03107, Aqoxy2G03471, Aqoxy2G03517, Aqoxy2G03873, Aqoxy2G03891, Aqoxy2G03892, Aqoxy2G03915, Aqoxy367s002, Aqoxy39s001, Aqoxy3G00001, Aqoxy3G00032, Aqoxy3G00077, Aqoxy3G00155, Aqoxy3G00156, Aqoxy3G00223, Aqoxy3G00224, Aqoxy3G00257, Aqoxy3G00709, Aqoxy3G00710, Aqoxy3G01039, Aqoxy3G01169, Aqoxy3G01170, Aqoxy3G01173, Aqoxy3G01858, Aqoxy3G02179,
Aqoxy3G02304, Aqoxy3G02325, Aqoxy3G02329, Aqoxy3G02333, Aqoxy3G02335, Aqoxy3G02481, Aqoxy3G02511, Aqoxy3G02517, Aqoxy3G03792, Aqoxy3G03793, Aqoxy3G03959, Aqoxy3G03980, Aqoxy3G04237, Aqoxy3G04290, Aqoxy3G04321, Aqoxy4G00115, Aqoxy4G00292, Aqoxy4G00293, Aqoxy4G00294, Aqoxy4G00574, Aqoxy4G00607, Aqoxy4G00740, Aqoxy4G00800, Aqoxy4G01063, Aqoxy4G01105,
Aqoxy4G01196, Aqoxy4G01209, Aqoxy4G01329, Aqoxy4G01333, Aqoxy4G01341, Aqoxy4G01405, Aqoxy4G01473, Aqoxy4G01640, Aqoxy4G01836, Aqoxy4G01842, Aqoxy4G02080, Aqoxy4G02106, Aqoxy4G02114, Aqoxy4G02116, Aqoxy4G02138, Aqoxy4G02551, Aqoxy555s001, Aqoxy5G00283, Aqoxy5G00310, Aqoxy5G00577, Aqoxy5G00955, Aqoxy5G01072, Aqoxy5G01822, Aqoxy5G01874, Aqoxy5G01937,
Aqoxy5G02162, Aqoxy5G02167, Aqoxy5G02168, Aqoxy5G02169, Aqoxy5G02230, Aqoxy5G02233, Aqoxy5G02293, Aqoxy5G02363, Aqoxy5G02364, Aqoxy5G02365, Aqoxy5G02390, Aqoxy5G02408, Aqoxy5G02554, Aqoxy5G02557, Aqoxy5G02670, Aqoxy5G02775, Aqoxy5G02900, Aqoxy5G03062, Aqoxy5G03159, Aqoxy5G03336, Aqoxy5G03418, Aqoxy5G04012, Aqoxy66s003, Aqoxy6G00346, Aqoxy6G00360,
Aqoxy6G00362, Aqoxy6G00366, Aqoxy6G00582, Aqoxy6G00658, Aqoxy6G00857, Aqoxy6G01188, Aqoxy6G01217, Aqoxy6G01220, Aqoxy6G01269, Aqoxy6G01331, Aqoxy6G01468, Aqoxy6G01598, Aqoxy6G01740, Aqoxy6G01745, Aqoxy6G01871, Aqoxy6G01948, Aqoxy6G02024, Aqoxy6G02179, Aqoxy6G02579, Aqoxy6G02584, Aqoxy6G02586, Aqoxy6G02633, Aqoxy6G03035, Aqoxy7G00130, Aqoxy7G00659,
Aqoxy7G00884, Aqoxy7G00892, Aqoxy7G01399, Aqoxy7G01427, Aqoxy7G02372, Aqoxy7G02421, Aqoxy7G02730, Aqoxy7G02970, Aqoxy7G03074, Aqoxy7G03219, Aqoxy7G03225, Aqoxy7G04092

Enzyme classification > EC_2 transferases > EC_2.8 transferase transferring sulfur-containing group (23):
Aqoxy4G01182, Aqoxy3G02878, Aqoxy3G01931, Aqoxy2G02280, Aqoxy1G03442, Aqoxy4G01183, Aqoxy4G01180, Aqoxy2G02143, Aqoxy4G01181, Aqoxy2G02142, Aqoxy4G01102, Aqoxy3G03708, Aqoxy1G03438, Aqoxy3G03707, Aqoxy1G03448, Aqoxy1G03439, Aqoxy3G01905, Aqoxy4G01107, Aqoxy1G03730, Aqoxy390s001, Aqoxy1G03441, Aqoxy3G01904, Aqoxy6G02720
